LPS core biosynthesis in Arenibacter nanhaiticus

Class: Bacterial outer membrane biogenesis. Proteins placed by automatic annotation (unreviewed entries).

Member: lipid IVA 3-deoxy-D-manno-octulosonic acid transferase (EC 2.4.99.12). Genes: SAMN04487911_11121 (A0A1M6GHS4)
  lipid IVA (E. coli) + CMP-3-deoxy-beta-D-manno-octulosonate = alpha-Kdo-(2->6)-lipid IVA (E. coli) + CMP + H(+) [RHEA:28066]
